# Lipoic acid metabolism - Klebsiella aerogenes KCTC 2190
KEGG pathway eae00785
Organism: Klebsiella aerogenes KCTC 2190 (Prokaryotes > Bacteria > Enterobacteria > Klebsiella)
The steps and any description are KEGG's general ones. This genome's genes are matched to them by orthology.
Class: Metabolism > Metabolism of cofactors and vitamins

[Pyruvate oxidation, pyruvate => acetyl-CoA (module M00307, complete in this genome)]
1. Pyruvate + Thiamin diphosphate => 2-(alpha-Hydroxyethyl)thiamine diphosphate. Pyruvate + Thiamin diphosphate <=> 2-(alpha-Hydroxyethyl)thiamine diphosphate + CO2 (R00014, EC 1.2.4.1). Catalysed by pyruvate dehydrogenase E1 component: aceE (EAE_11380).
2. 2-(alpha-Hydroxyethyl)thiamine diphosphate + Enzyme N6-(lipoyl)lysine <=> [Dihydrolipoyllysine-residue acetyltransferase] S-acetyldihydrolipoyllysine + Thiamin diphosphate (R03270, EC 1.2.4.1). Catalysed by pyruvate dehydrogenase E1 component: aceE.
3. [Dihydrolipoyllysine-residue acetyltransferase] S-acetyldihydrolipoyllysine => Acetyl-CoA + Enzyme N6-(dihydrolipoyl)lysine. Acetyl-CoA + Enzyme N6-(dihydrolipoyl)lysine <=> CoA + [Dihydrolipoyllysine-residue acetyltransferase] S-acetyldihydrolipoyllysine (R02569, EC 2.3.1.12). Catalysed by pyruvate dehydrogenase E2 component (dihydrolipoyllysine-residue acetyltransferase): aceF (EAE_11385).
- Alternative to steps 1-3: Pyruvate => Acetyl-CoA. Pyruvate + CoA + NAD+ <=> Acetyl-CoA + CO2 + NADH + H+ (R00209, EC 1.2.1.104). Catalysed by pyruvate dehydrogenase E1 component: aceE; dihydrolipoyl dehydrogenase: EAE_11390; pyruvate dehydrogenase E2 component (dihydrolipoyllysine-residue acetyltransferase): aceF. Alternatively: 2 Reduced ferredoxin + Acetyl-CoA + CO2 + 2 H+ <=> 2 Oxidized ferredoxin + Pyruvate + CoA (R01196, EC 1.2.7.1). Catalysed by pyruvate-ferredoxin/flavodoxin oxidoreductase: EAE_20590. Alternatively: Pyruvate + CoA + Oxidized flavodoxin <=> Acetyl-CoA + CO2 + Reduced flavodoxin (R10866, EC 1.2.8.1). Catalysed by pyruvate-ferredoxin/flavodoxin oxidoreductase: EAE_20590.
4. Enzyme N6-(dihydrolipoyl)lysine <=> Enzyme N6-(lipoyl)lysine. Enzyme N6-(dihydrolipoyl)lysine + NAD+ <=> Enzyme N6-(lipoyl)lysine + NADH + H+ (R07618, EC 1.8.1.4). Catalysed by dihydrolipoyl dehydrogenase: EAE_11390.

[Lipoic acid biosynthesis, plants and bacteria, octanoyl-ACP => dihydrolipoyl-E2/H (module M00881, complete in this genome)]
1. Octanoyl-[acp] => [Lipoyl-carrier protein E2]-N6-octanoyl-L-lysine. Octanoyl-[acp] + Lipoyl-carrier protein E2 <=> [Lipoyl-carrier protein E2]-N6-octanoyl-L-lysine + Acyl-carrier protein (R12427, EC 2.3.1.181). Catalysed by lipoyl(octanoyl) transferase: EAE_13835.
2. [Lipoyl-carrier protein E2]-N6-octanoyl-L-lysine => Enzyme N6-(dihydrolipoyl)lysine. [Lipoyl-carrier protein E2]-N6-octanoyl-L-lysine + [Fe-S] cluster scaffold protein carrying a [4Fe-4S]2+ cluster + 2 S-Adenosyl-L-methionine + 2 Reduced [2Fe-2S] ferredoxin + 8 H+ <=> Enzyme N6-(dihydrolipoyl)lysine + [Fe-S] cluster scaffold protein + 2 Hydrogen sulfide + 4 Fe2+ + 2 L-Methionine + 2 5'-Deoxyadenosine + 2 Oxidized [2Fe-2S] ferredoxin (R12423, EC 2.8.1.8). Catalysed by lipoyl synthase: EAE_13825.
3. From the substrate of step 1: Octanoyl-[acp] => [Glycine cleavage system H]-N6-octanoyl-L-lysine. Octanoyl-[acp] + Glycine cleavage system H <=> [Glycine cleavage system H]-N6-octanoyl-L-lysine + Acyl-carrier protein (R12428, EC 2.3.1.181). Catalysed by lipoyl(octanoyl) transferase: EAE_13835.
4. [Glycine cleavage system H]-N6-octanoyl-L-lysine => Dihydrolipoylprotein. [Glycine cleavage system H]-N6-octanoyl-L-lysine + [Fe-S] cluster scaffold protein carrying a [4Fe-4S]2+ cluster + 2 S-Adenosyl-L-methionine + 2 Reduced [2Fe-2S] ferredoxin + 8 H+ <=> Dihydrolipoylprotein + [Fe-S] cluster scaffold protein + 2 Hydrogen sulfide + 4 Fe2+ + 2 L-Methionine + 2 5'-Deoxyadenosine + 2 Oxidized [2Fe-2S] ferredoxin (R12424, EC 2.8.1.8). Catalysed by lipoyl synthase: EAE_13825.

[Glycine cleavage system (module M00621, complete in this genome)]
1. Glycine + Lipoylprotein <=> [Protein]-S8-aminomethyldihydrolipoyllysine + CO2 (R03425, EC 1.4.4.2). Catalysed by glycine cleavage system P protein (glycine dehydrogenase): EAE_02885.
2. [Protein]-S8-aminomethyldihydrolipoyllysine + Tetrahydrofolate <=> Dihydrolipoylprotein + 5,10-Methylenetetrahydrofolate + Ammonia (R04125, EC 2.1.2.10). Catalysed by glycine cleavage system T protein (aminomethyltransferase): gcvT (EAE_02895).
3. Dihydrolipoylprotein <=> Lipoylprotein. Dihydrolipoylprotein + NAD+ <=> Lipoylprotein + NADH + H+ (R03815, EC 1.8.1.4). Catalysed by dihydrolipoyl dehydrogenase: EAE_11390.
4. From the substrate of step 2: Glycine + Tetrahydrofolate => Ammonia + 5,10-Methylenetetrahydrofolate. Glycine + Tetrahydrofolate + NAD+ <=> 5,10-Methylenetetrahydrofolate + Ammonia + CO2 + NADH + H+ (R01221, EC 1.4.1.27). Catalysed by glycine cleavage system P protein (glycine dehydrogenase): EAE_02885; dihydrolipoyl dehydrogenase: EAE_11390; glycine cleavage system T protein (aminomethyltransferase): gcvT; glycine cleavage system H protein: EAE_02890.

[Further reactions]
- 2-Oxoglutarate + Thiamin diphosphate => 3-Carboxy-1-hydroxypropyl-ThPP. 2-Oxoglutarate + Thiamin diphosphate <=> 3-Carboxy-1-hydroxypropyl-ThPP + CO2 (R00621, EC 1.2.4.2). Catalysed by 2-oxoglutarate dehydrogenase E1 component: sucA (EAE_14170).
- 3-Carboxy-1-hydroxypropyl-ThPP + Enzyme N6-(lipoyl)lysine <=> [Dihydrolipoyllysine-residue succinyltransferase] S-succinyldihydrolipoyllysine + Thiamin diphosphate (R03316, EC 1.2.4.2). Catalysed by 2-oxoglutarate dehydrogenase E1 component: sucA.
- [Dihydrolipoyllysine-residue succinyltransferase] S-glutaryldihydrolipoyllysine => Enzyme N6-(dihydrolipoyl)lysine + Glutaryl-CoA. Glutaryl-CoA + Enzyme N6-(dihydrolipoyl)lysine <=> CoA + [Dihydrolipoyllysine-residue succinyltransferase] S-glutaryldihydrolipoyllysine (R02571, EC 2.3.1.61). Catalysed by 2-oxoglutarate dehydrogenase E2 component (dihydrolipoamide succinyltransferase): EAE_14175.
- [Dihydrolipoyllysine-residue succinyltransferase] S-succinyldihydrolipoyllysine => Succinyl-CoA + Enzyme N6-(dihydrolipoyl)lysine. Succinyl-CoA + Enzyme N6-(dihydrolipoyl)lysine <=> CoA + [Dihydrolipoyllysine-residue succinyltransferase] S-succinyldihydrolipoyllysine (R02570, EC 2.3.1.61). Catalysed by 2-oxoglutarate dehydrogenase E2 component (dihydrolipoamide succinyltransferase): EAE_14175.
- (R)-Lipoate => Lipoyl-AMP. ATP + (R)-Lipoate <=> Diphosphate + Lipoyl-AMP (R07770, EC 6.3.1.20). Catalysed by lipoate---protein ligase: lplA (EAE_10600).
- Octanoic acid => [Lipoyl-carrier protein E2]-N6-octanoyl-L-lysine. ATP + Octanoic acid + Lipoyl-carrier protein E2 <=> [Lipoyl-carrier protein E2]-N6-octanoyl-L-lysine + AMP + Diphosphate (R12429, EC 6.3.1.20). Catalysed by lipoate---protein ligase: lplA.
- (R)-Lipoate => Lipoylprotein. ATP + (R)-Lipoate + Glycine cleavage system H <=> Lipoylprotein + AMP + Diphosphate (R12433, EC 6.3.1.20). Catalysed by lipoate---protein ligase: lplA.
- Dihydrolipoate => Dihydrolipoyl-AMP. ATP + Dihydrolipoate <=> Dihydrolipoyl-AMP + Diphosphate (R12434). Catalysed by lipoate---protein ligase: lplA.
- (R)-Lipoate => Enzyme N6-(lipoyl)lysine. ATP + (R)-Lipoate + Lipoyl-carrier protein E2 <=> Enzyme N6-(lipoyl)lysine + AMP + Diphosphate (R12449, EC 6.3.1.20). Catalysed by lipoate---protein ligase: lplA.

[Compounds on the reference map, across all species]
CO2; Ammonia; Pyruvate; Acetyl-CoA; 2-Oxoglutarate; Glycine; Thiamin diphosphate; Succinyl-CoA; Tetrahydrofolate; 3-Methyl-2-oxobutanoic acid; 5,10-Methylenetetrahydrofolate; 4-Methyl-2-oxopentanoate; 2-Oxoadipate; Glutaryl-CoA; 2-Methylpropanoyl-CoA; (S)-3-Methyl-2-oxopentanoic acid; [Protein]-S8-aminomethyldihydrolipoyllysine; Octanoyl-CoA; Lipoylprotein; Dihydrolipoate; 3-Methylbutanoyl-CoA; Dihydrolipoylprotein; 2-(alpha-Hydroxyethyl)thiamine diphosphate; 3-Carboxy-1-hydroxypropyl-ThPP; Octanoyl-[acp]; [Dihydrolipoyllysine-residue succinyltransferase] S-glutaryldihydrolipoyllysine; Octanoic acid; Enzyme N6-(lipoyl)lysine; Enzyme N6-(dihydrolipoyl)lysine; 3-Methyl-1-hydroxybutyl-ThPP; [Dihydrolipoyllysine-residue (2-methylpropanoyl)transferase] S-(3-methylbutanoyl)dihydrolipoyllysine; 2-Methyl-1-hydroxypropyl-ThPP; [Dihydrolipoyllysine-residue (2-methylpropanoyl)transferase] S-(2-methylpropanoyl)dihydrolipoyllysine; 2-Methyl-1-hydroxybutyl-ThPP; [Dihydrolipoyllysine-residue (2-methylpropanoyl)transferase] S-(2-methylbutanoyl)dihydrolipoyllysine; (S)-2-Methylbutanoyl-CoA; Lipoyl-AMP; (R)-Lipoate; [Dihydrolipoyllysine-residue succinyltransferase] S-succinyldihydrolipoyllysine; [Dihydrolipoyllysine-residue acetyltransferase] S-acetyldihydrolipoyllysine; [Glycine cleavage system H]-N6-octanoyl-L-lysine; [Lipoyl-carrier protein E2]-N6-octanoyl-L-lysine; Dihydrolipoyl-AMP; 4-Carboxy-1-hydroxybutyryl-ThPP

[Modules complete in this genome]
- Glycine cleavage system (M00621)
- Pyruvate oxidation, pyruvate => acetyl-CoA (M00307)
- Lipoic acid biosynthesis, plants and bacteria, octanoyl-ACP => dihydrolipoyl-E2/H (M00881)

[Related pathways]
- Citrate cycle (TCA cycle); Fatty acid biosynthesis; Glycine, serine and threonine metabolism; Valine, leucine and isoleucine degradation; Lysine degradation; Pyruvate metabolism
